A KEGG organism pathway
Organism: Vidua macroura (Pin-tailed whydah) (Eukaryotes > Animals > Birds > Passeriformes)
Genes are placed on KEGG's reference pathway by orthology. The organism may not use every step.
Only part of this genome's gene assignments is listed here.

Reactions:
  Capecitabine (JAN/USP/INN) => 5'-Deoxy-5-fluorocytidine. Capecitabine + H2O <=> 5'-Deoxy-5-fluorocytidine + 1-Pentanol + CO2 (R08220, EC 3.1.1.1). Catalysed by carboxylesterase 1: 128812671.
  5'-Deoxy-5-fluorocytidine => Doxifluridine (JP19/INN). 5'-Deoxy-5-fluorocytidine + H2O <=> 5'-Deoxy-5-fluorouridine + Ammonia (R08221, EC 3.5.4.5). Catalysed by cytidine deaminase: CDA (128818166).
  Doxifluridine (JP19/INN) => Fluorouracil (JP19/USP/INN). 5'-Deoxy-5-fluorouridine + Orthophosphate <=> 5-FU + 5-Deoxyribose-1-phosphate (R08222, EC 2.4.2.4). Catalysed by thymidine phosphorylase: TYMP (128807063).
  Fluorouracil (JP19/USP/INN) => 5,6-Dihydro-5-fluorouracil. 5-FU + NADPH + H+ <=> 5,6-Dihydro-5-fluorouracil + NADP+ (R08226, EC 1.3.1.2). Catalysed by dihydropyrimidine dehydrogenase (NADP+): DPYD (128811695).
  alpha-Fluoro-beta-ureidopropionic acid => alpha-Fluoro-beta-alanine. alpha-Fluoro-beta-ureidopropionic acid + H2O <=> alpha-Fluoro-beta-alanine + CO2 + Ammonia (R08228, EC 3.5.1.6). Catalysed by beta-ureidopropionase: UPB1 (128816259).
  Fluorouracil (JP19/USP/INN) <=> 5-Fluorouridine. 5-FU + alpha-D-Ribose 1-phosphate <=> 5-Fluorouridine + Orthophosphate (R08229, EC 2.4.2.3). Catalysed by uridine phosphorylase: UPP1 (128808218), UPP2 (128810275).
  5-Fluorouridine => 5-Fluorouridine monophosphate. 5-Fluorouridine + ATP <=> 5-Fluorouridine monophosphate + ADP (R08232, EC 2.7.1.48). Catalysed by uridine kinase: UCK2 (128811587), UCKL1 (128815923), UCK1 (128817788), 128821170.
  5-Fluorouridine diphosphate => 5-Fluorodeoxyuridine diphosphate. 5-Fluorodeoxyuridine diphosphate + Thioredoxin disulfide + H2O <=> 5-Fluorouridine diphosphate + Thioredoxin (R11893, EC 1.17.4.1). Catalysed by ribonucleoside-diphosphate reductase subunit M1: RRM1 (128822305); ribonucleoside-diphosphate reductase subunit M2: RRM2 (128804926), RRM2B (128819550).
  5-Fluorodeoxyuridine diphosphate => 5-Fluorodeoxyuridine triphosphate. ATP + 5-Fluorodeoxyuridine diphosphate <=> ADP + 5-Fluorodeoxyuridine triphosphate (R11895, EC 2.7.4.6). Catalysed by nucleoside-diphosphate kinase: 128817021.
  5-Fluorodeoxyuridine triphosphate => 5-Fluorodeoxyuridine monophosphate. 5-Fluorodeoxyuridine triphosphate + H2O <=> 5-Fluorodeoxyuridine monophosphate + Diphosphate (R11896, EC 3.6.1.23). Catalysed by dUTP diphosphatase: DUT (128813240).
  5-Fluorouridine diphosphate => 5-Fluorouridine triphosphate. ATP + 5-Fluorouridine diphosphate <=> ADP + 5-Fluorouridine triphosphate (R11894, EC 2.7.4.6). Catalysed by nucleoside-diphosphate kinase: 128817021.
  Fluorouracil (JP19/USP/INN) <=> Floxuridine (USP/INN). 5-FU + 2-Deoxy-D-ribose 1-phosphate <=> 5-Fluorodeoxyuridine + Orthophosphate (R08230, EC 2.4.2.4). Catalysed by thymidine phosphorylase: TYMP.
  Floxuridine (USP/INN) => 5-Fluorodeoxyuridine monophosphate. 5-Fluorodeoxyuridine + ATP <=> 5-Fluorodeoxyuridine monophosphate + ADP (R08233, EC 2.7.1.21). Catalysed by thymidine kinase: TK1 (128816779).
  Fluorouracil (JP19/USP/INN) => 5-Fluorouridine monophosphate. 5-FU + 5-Phospho-alpha-D-ribose 1-diphosphate <=> 5-Fluorouridine monophosphate + Diphosphate (R08231, EC 2.4.2.10). Catalysed by uridine monophosphate synthetase: UMPS (128810292).
  Mercaptopurine (INN) => 6-Thiourate. 6-Mercaptopurine + 2 H2O + 2 Oxygen <=> 6-Thiourate + 2 Hydrogen peroxide (R08235, EC 1.17.3.2). Catalysed by xanthine dehydrogenase/oxidase: XDH (128804830).
  Mercaptopurine (INN) => 6-Methylmercaptopurine. 6-Mercaptopurine + S-Adenosyl-L-methionine <=> 6-Methylmercaptopurine + S-Adenosyl-L-homocysteine (R08236, EC 2.1.1.67). Catalysed by thiopurine S-methyltransferase: TPMT (128818243).
  6-Methylmercaptopurine => 6-Methylthiopurine 5'-monophosphate ribonucleotide. 6-Methylmercaptopurine + 5-Phospho-alpha-D-ribose 1-diphosphate <=> 6-Methylthiopurine 5'-monophosphate ribonucleotide + Diphosphate (R08238, EC 2.4.2.8). Catalysed by hypoxanthine phosphoribosyltransferase: 128812873, HPRT1 (128814493).
  Mercaptopurine (INN) => 6-Thioinosine-5'-monophosphate. 6-Mercaptopurine + 5-Phospho-alpha-D-ribose 1-diphosphate <=> 6-Thioinosine-5'-monophosphate + Diphosphate (R08237, EC 2.4.2.8). Catalysed by hypoxanthine phosphoribosyltransferase: 128812873, HPRT1.
  6-Thioinosine-5'-monophosphate => 6-Methylthiopurine 5'-monophosphate ribonucleotide. 6-Thioinosine-5'-monophosphate + S-Adenosyl-L-methionine <=> 6-Methylthiopurine 5'-monophosphate ribonucleotide + S-Adenosyl-L-homocysteine (R08239, EC 2.1.1.67). Catalysed by thiopurine S-methyltransferase: TPMT.
  6-Thioxanthine 5'-monophosphate => 6-Thioguanosine monophosphate. 6-Thioxanthine 5'-monophosphate + ATP + L-Glutamine + H2O <=> 6-Thioguanosine monophosphate + AMP + Diphosphate + L-Glutamate (R08244, EC 6.3.5.2). Catalysed by GMP synthase (glutamine-hydrolysing): GMPS (128812071).
  6-Thioguanosine monophosphate => 6-Methylthioguanosine monophosphate. 6-Thioguanosine monophosphate + S-Adenosyl-L-methionine <=> 6-Methylthioguanosine monophosphate + S-Adenosyl-L-homocysteine (R08246, EC 2.1.1.67). Catalysed by thiopurine S-methyltransferase: TPMT.
  Tioguanine (INN) => 6-Thioguanosine monophosphate. Thioguanine + 5-Phospho-alpha-D-ribose 1-diphosphate <=> 6-Thioguanosine monophosphate + Diphosphate (R08245, EC 2.4.2.8). Catalysed by hypoxanthine phosphoribosyltransferase: 128812873, HPRT1.
  N-Acetylisoniazid => Isonicotinic acid + Acetylhydrazine. N-Acetylisoniazid + H2O <=> Acetylhydrazine + Isonicotinic acid (R08249, EC 3.1.1.1). Catalysed by carboxylesterase 1: 128812671.
  Isoniazid (JP19/USP/INN) => Hydrazine + Isonicotinic acid. Isoniazid + H2O <=> Isonicotinic acid + Hydrazine (R08251, EC 3.1.1.1). Catalysed by carboxylesterase 1: 128812671.
  Irinotecan (INN) => SN-38. Irinotecan + H2O <=> SN-38 + 1,4'-Bipiperidine-1'-carboxylic acid (R08255, EC 3.1.1.1). Catalysed by carboxylesterase 1: 128812671.
  SN38 glucuronide => SN-38. SN38 glucuronide + H2O <=> SN-38 + D-Glucuronate (R08260, EC 3.2.1.31). Catalysed by beta-glucuronidase: GUSB (128817145).
  NPC => SN-38. NPC + H2O <=> SN-38 + 4-Amino-1-piperidinecarboxylic acid (R08258, EC 3.1.1.1). Catalysed by carboxylesterase 1: 128812671.

This pathway is Drug metabolism - other enzymes - Vidua macroura (Pin-tailed whydah).
KEGG pathway vmc00983
Class: Metabolism > Xenobiotics biodegradation and metabolism
